Enzyme classification > EC_5 isomerases
Saccharum spontaneum, MapMan bin assignment (PLAZA 5.0)

Identifier: 50.5
Parent bin: Enzyme classification
Child terms with annotated genes: Enzyme classification > EC_5 isomerases > EC_5.1 racemase or epimerase (1); Enzyme classification > EC_5 isomerases > EC_5.2 cis-trans-isomerase (22); Enzyme classification > EC_5 isomerases > EC_5.3 intramolecular oxidoreductase (12); Enzyme classification > EC_5 isomerases > EC_5.4 intramolecular transferase (19); Enzyme classification > EC_5 isomerases > EC_5.5 intramolecular lyase (1)

Enzyme classification > EC_5 isomerases > EC_5.1 racemase or epimerase (1):
- Sspon.06G0012620-1A

Enzyme classification > EC_5 isomerases > EC_5.2 cis-trans-isomerase (22):
Sspon.01G0000560-1A, Sspon.01G0000560-2B, Sspon.01G0000560-3C, Sspon.01G0000560-4D, Sspon.02G0007690-1A, Sspon.02G0007690-2B, Sspon.02G0007690-3C, Sspon.02G0007690-4D, Sspon.02G0007700-1A, Sspon.02G0007700-2B, Sspon.03G0018610-1A, Sspon.03G0018610-2B, Sspon.04G0015360-2B, Sspon.05G0036350-1C, Sspon.06G0004310-3D, Sspon.06G0016660-1A, Sspon.06G0016660-2D, Sspon.06G0020890-1B, Sspon.06G0026030-1B, Sspon.06G0026030-2D, Sspon.08G0000110-1A, Sspon.08G0020150-3D

Enzyme classification > EC_5 isomerases > EC_5.3 intramolecular oxidoreductase (12):
- Sspon.05G0017460-2B
- Sspon.01G0029210-1P
- Sspon.03G0002980-1A
- Sspon.05G0028980-1B
- Sspon.05G0017460-3C
- Sspon.05G0011060-2D
- Sspon.05G0039340-1D
- Sspon.02G0046580-2D
- Sspon.03G0020430-2B
- Sspon.02G0046580-1C
- Sspon.02G0046580-1P
- Sspon.04G0021200-1P

Enzyme classification > EC_5 isomerases > EC_5.4 intramolecular transferase (19):
Sspon.05G0012970-1A, Sspon.03G0029970-2C, Sspon.03G0032420-2C, Sspon.05G0012970-3C, Sspon.05G0012970-2B, Sspon.05G0007550-1A, Sspon.01G0008890-1A, Sspon.01G0008890-1P, Sspon.01G0008890-2B, Sspon.03G0029970-1P, Sspon.01G0026860-2D, Sspon.01G0008890-3D, Sspon.01G0026860-1A, Sspon.05G0007550-2B, Sspon.05G0007550-3C, Sspon.03G0029970-1B, Sspon.05G0007550-1P, Sspon.05G0007550-4D, Sspon.05G0012970-1P

Enzyme classification > EC_5 isomerases > EC_5.5 intramolecular lyase (1):
Sspon.06G0028360-1C
